Organism: Plasmodium falciparum

Inferred computationally, by protein orthology, from the curated human pathway; names of forms and residue numbers follow that pathway's proteins.

Steps in order:

(1) ZNF598 and Ub:UBE2D1,2,3 bind stalled 80S ribosome
Equation: ZNF598 (PF3D7_1450400) + 80S Ribosome:no-go mRNA:peptidyl-tRNA with elongating peptide + Ub:UBE2D3 → ZNF598:Ub:UBE2D1,2,3:80S Ribosome:mRNA:peptidyl-tRNA with nascent peptide
Takes place in: cytosol
Where:
  80S Ribosome:no-go mRNA:peptidyl-tRNA with elongating peptide = complex of 80S ribosome, Ghost homologue of no-go mRNA, peptidyl-tRNA with elongated peptide
  80S ribosome = complex of 40S ribosomal complex, 60S ribosomal complex
  40S ribosomal complex = complex of Q8IAX5, Q8IL02, Q8IBQ5, Q8IET7, C0H4K8, RPS12, Q8IKH8, Q8I3R0, Ghost homologue of FAU, RPS3A(2-264), Q8IFP2, O77381, Ghost homologue of 18S rRNA, Q8IK02, Q8I502, Ghost homologue of RPS14, C0H5C2, O97248, Q8IKL9, RPS27,RPS27L, Q8IM10, RPS2, Q8ILN8, Q8IIA2, Q8IDR9, Q8I3R6, Q8IDB0, RPS4X,RPS4Y1,RPS4Y2, Q8IBN5, O96258, Homologues of RPS27A(77-156), Q8IHS5, O77395
  RPS27,RPS27L = any of Q8IEN2(2-84), Q8IEN2(1-84)
  RPS4X,RPS4Y1,RPS4Y2 = any of Q8IIU8(2-263), Q8IIU8(1-263)
  Homologues of RPS27A(77-156) = any of RPS27A(77-156) (PF3D7_1211800), RPS27A(77-156) homologue Q8ID50
  60S ribosomal complex = complex of RPL10,RPL10L, RPLP1 (PF3D7_1103100), Q8IHU0, Q8IE85, Ghost homologue of RPL34, Ghost homologue of 5.8S rRNA, Q8I3T9, Ghost homologue of 28S rRNA, Q8ILK3, MAL3P3.19, C6KT23, Q8I431, Q8I713, Q8IKM5, Q8II62, Q8IBQ6, Q8IE82, Q8IHT9, Ghost homologue of RPL41, Q8ILE8, RPL39,RPL39L, Q8IDS6, Q8IJZ7, Q8ILL3, RPL10A (PF3D7_1441200), Ghost homologue of RPL6, Ghost homologue of RPL37A, Q8IEM3, RPL22,RPL22L1, RPL44, C0H5G3, RPL3,RPL3L, RPL29 (PF3D7_1460300), C0H4L5, Q8IAX6, C0H4A6, Homologues of RPL40, RPLP0 (PF3D7_1130200), Q8IE09, RPL12 (PF3D7_0517000), C6KSY6, Ghost homologue of 5S rRNA, Q8I3B0, Q8IDI5, Q8IIB4, O77364, Q8IJK8, O97250, Q8I463, Q8ILL2
  RPL10,RPL10L = any of Q8ILV2(2-214), Q8ILV2(1-214)
  RPL39,RPL39L = any of C0H4H3(2-51), C0H4H3(1-51)
  RPL22,RPL22L1 = any of Q8IB51, RPL22L1 homologue Q8IB51
  RPL3,RPL3L = any of Q8IJC6(2-403), Q8IJC6(1-407)
  Homologues of RPL40 = any of RPL40 (PF3D7_1211800), Q8ID50(77-128)
  Ub:UBE2D3 = complex of Ub-C85-UBE2D1 (PF3D7_1203900), ubiquitin
  Ub-C85-UBE2D1 (PF3D7_1203900): with S-(glycyl)-L-cysteine (Cys-Gly) at 85
  ubiquitin = any of Homologues of RPS27A(1-76), Homologues of UBB(77-152), Homologues of UBB(153-228), Homologues of UBC(1-76), Homologues of UBC(77-152), Homologues of UBC(153-228), Homologues of UBC(229-304), Homologues of UBC(305-380), Homologues of UBC(381-456), Homologues of UBC(457-532), Homologues of UBC(533-608), Homologues of UBC(609-684)
  Homologues of RPS27A(1-76) = any of RPS27A(1-76) (PF3D7_1211800), RPS27A(1-76) homologue Q8ID50
  Homologues of UBB(77-152) = any of UBB(77-152) (PF3D7_1211800), UBB(77-152) homologue Q8ID50
  Homologues of UBB(153-228) = any of UBB(153-228) (PF3D7_1211800), UBB(153-228) homologue Q8ID50
  Homologues of UBC(1-76) = any of RPS27A(1-76) (PF3D7_1211800), RPS27A(1-76) homologue Q8ID50, UBC(1-76) (PF3D7_1313000)
  Homologues of UBC(77-152) = any of UBB(77-152) (PF3D7_1211800), UBB(77-152) homologue Q8ID50, UBC(77-152) (PF3D7_1313000)
  Homologues of UBC(153-228) = any of UBB(153-228) (PF3D7_1211800), UBB(153-228) homologue Q8ID50, UBC(153-228) (PF3D7_1313000)
  Homologues of UBC(229-304) = any of UBC(229-304) (PF3D7_1211800), UBC(229-304) homologue Q8ID50, UBC(229-304) (PF3D7_1313000)
  Homologues of UBC(305-380) = any of UBC(305-380) (PF3D7_1211800), UBC(305-380) homologue Q8ID50, UBC(305-380) (PF3D7_1313000)
  Homologues of UBC(381-456) = any of UBC(381-456) (PF3D7_1211800), UBC(381-456) homologue Q8ID50, UBC(381-456) (PF3D7_1313000)
  Homologues of UBC(457-532) = any of UBC(457-532) (PF3D7_1211800), UBC(457-532) homologue Q8ID50, UBC(457-532) (PF3D7_1313000)
  Homologues of UBC(533-608) = any of UBC(533-608) (PF3D7_1211800), UBC(533-608) homologue Q8ID50, UBC(533-608) (PF3D7_1313000)
  Homologues of UBC(609-684) = any of UBC(609-684) (PF3D7_1211800), UBC(609-684) homologue Q8ID50, UBC(609-684) (PF3D7_1313000)
  ZNF598:Ub:UBE2D1,2,3:80S Ribosome:mRNA:peptidyl-tRNA with nascent peptide = complex of ZNF598 (PF3D7_1450400), 80S Ribosome:no-go mRNA:peptidyl-tRNA with elongating peptide, Ub:UBE2D3
PMID: 35452614, 28715909, 28223409, 28132843, 30293783, 28065601, 28757607, 28685749
Next: step 2

(2) ZNF598 K63 polyubiquitinates RPS10 (eS10) and RPS20 (uS10) of the 40S ribosomal subunit
Equation: ZNF598:Ub:UBE2D1,2,3:80S Ribosome:mRNA:peptidyl-tRNA with nascent peptide + 8 Ub:UBE2D3 → 9 UBE2D1 (PF3D7_1203900) + K63polyUb-80S Ribosome:no-go mRNA:peptidyl-tRNA with elongating peptide
Takes place in: cytosol
Enzyme or catalyst: ZNF598:Ub:UBE2D1,2,3:80S Ribosome:mRNA:peptidyl-tRNA with nascent peptide, ubiquitin-protein transferase activity (active unit: ZNF598 (PF3D7_1450400)) (EC 6.3.2.19)
Where:
  K63polyUb-80S Ribosome:no-go mRNA:peptidyl-tRNA with elongating peptide = complex of Ghost homologue of no-go mRNA, K63polyUb-80S ribosome, peptidyl-tRNA with elongated peptide
  K63polyUb-80S ribosome = complex of K63polyUb-40S ribosomal subunit, 60S ribosomal complex
  K63polyUb-40S ribosomal subunit = complex of Q8IAX5, Q8IL02, Q8IET7, C0H4K8, RPS12, Q8IKH8, Q8I3R0, Ghost homologue of FAU, RPS3A(2-264), Q8IFP2, O77381, Ghost homologue of 18S rRNA, Q8I502, K63polyUb-K8-RPS20 homologue Q8IK02, Ghost homologue of RPS14, C0H5C2, O97248, Q8IKL9, RPS27,RPS27L, Q8IM10, RPS2, Q8ILN8, Q8IIA2, Q8IDR9, Q8I3R6, Q8IDB0, RPS4X,RPS4Y1,RPS4Y2, Q8IBN5, O96258, Homologues of RPS27A(77-156), Q8IHS5, K63polyUb-K138,K139-RPS10 homologue Q8IBQ5, O77395
  K63polyUb-K8-RPS20 homologue Q8IK02: with ubiquitinylated lysine at 8
  K63polyUb-K138,K139-RPS10 homologue Q8IBQ5: with ubiquitinylated lysine at 138, ubiquitinylated lysine at 139
PMID: 28132843, 38366554, 30609991, 30293783, 28065601, 28757607, 36302773, 28685749

Members (76): C0H4A6, C0H4H3, C0H4K8, C0H4L5, C0H5C2, C0H5G3, C6KSY6, C6KT23, MAL3P3.19, O77364, O77381, O77395, O96258, O97248, O97250, PF3D7_0517000, PF3D7_1103100, PF3D7_1130200, PF3D7_1203900, PF3D7_1211800, PF3D7_1313000, PF3D7_1441200, PF3D7_1450400, PF3D7_1460300, Q8I3B0, Q8I3R0, Q8I3R6, Q8I3T9, Q8I431, Q8I463, Q8I502, Q8I713, Q8IAX5, Q8IAX6, Q8IB51, Q8IBN5, Q8IBQ5, Q8IBQ6, Q8ID50, Q8IDB0, Q8IDI5, Q8IDR9, Q8IDS6, Q8IE09, Q8IE82, Q8IE85, Q8IEM3, Q8IEN2, Q8IET7, Q8IFP2, Q8IHS5, Q8IHT9, Q8IHU0, Q8II62, Q8IIA2, Q8IIB4, Q8IIU8, Q8IJC6, Q8IJK8, Q8IJZ7, Q8IK02, Q8IKH8, Q8IKL9, Q8IKM5, Q8IL02, Q8ILE8, Q8ILK3, Q8ILL2, Q8ILL3, Q8ILN8, Q8ILV2, Q8IM10, RPL44, RPS12, RPS2, RPS3A

Name of the pathway: ZNF598 and the Ribosome-associated Quality Trigger (RQT) complex dissociate a ribosome stalled on a no-go mRNA
Reactome R-PFA-9954716

Part of: Ribosome-associated quality control

PMID: 28715909, 35180429, 30609991, 32099016, 32289254, 30293783, 33338396, 36660423, 38949989, 32579943, 28223409, 28132843, 38366554, 36627279, 36801861, 32610081, 39661518, 28065601, 28757607, 36302773, 28685749